# Tuberculosis - Camelus dromedarius (Arabian camel)
KEGG pathway cdk05152
Organism: Camelus dromedarius (Arabian camel) (Eukaryotes > Animals > Mammals > Artiodactyla)
Genes are placed on KEGG's reference pathway by orthology. The organism may not use every step.
Class: Human Diseases > Infectious disease: bacterial

Tuberculosis, or TB, is an infectious disease caused by Mycobacterium tuberculosis. One third of the world's population is thought to be infected with TB. About 90% of those infected result in latent infections, and about 10% of latent infections develop active diseases when their immune system is impaired due to the age, other diseases such as AIDS or exposure to immunosuppressive drugs. TB is transmitted through the air and primarily attacks the lungs, then it can spread by the circulatory system to other parts of body. Once TB bacilli have entered the host by the respiratory route and infected macrophages in the lungs, they interfere with phagosomal maturation, antigen presentation, apoptosis and host immune system to establish persistent or latent infection.

Interactions and regulation (reference wiring, genes placed by orthology):
* Key: -> activation, -| inhibition, => induced expression, =| repressed expression, --- binding, -+- dissociation, ..> indirect effect, -/- lost interaction, ... state change.
* TNF -> TNFRSF1A
* TNFRSF1A -> FADD
* the complex of TRADD + FADD -> CASP8
* CASP8 -> CASP10; BID; CASP3
* BID -> BAX (indirect effect)
* BAX -> the complex of 105092650 [CYC]/105095080 [CYC]/105098528 [CYC] + APAF1 + CASP9 (indirect effect)
* the complex of 105092650 [CYC]/105095080 [CYC]/105098528 [CYC] + APAF1 + CASP9 -> CASP3
* IFNG -> IFNGR1
* IFNGR2 -> JAK1/JAK2
* JAK1/JAK2 -> STAT1 (phosphorylation)
* STAT1 => CIITA; NOS2
* CIITA -> RFX5/RFXANK/RFXAP; NFYA/NFYB/NFYC; CREB1
* CREB1 => 105101397 [MHC2] group (105101397 [MHC2], 105101401 [MHC2], 105101402 [MHC2], 105101408 [MHC2], 105101409 [MHC2], 105101410 [MHC2], 105101411 [MHC2], 105101412 [MHC2], 105101413 [MHC2], 105101414 [MHC2], 105101433 [MHC2], 105101434 [MHC2], 105101437 [MHC2], 116147669 [MHC2], 116147670 [MHC2]); CD74
* NFYA/NFYB/NFYC => 105101397 [MHC2] group; CD74
* RFX5/RFXANK/RFXAP => 105101397 [MHC2] group; CD74
* Calcium cation -> CASP9; CAMK2D group (CAMK2D, CAMK2B, CAMK2G, CAMK2A) (indirect effect)
* CAMK2D group -> STAT1 (phosphorylation)
* AKT2/AKT3/AKT1 -| BAD (phosphorylation)
* BAD -+- BCL2
* BCL2 -| the complex of 105092650 [CYC]/105095080 [CYC]/105098528 [CYC] + APAF1 + CASP9 (indirect effect)
* 105092650 [CYC]/105095080 [CYC]/105098528 [CYC] -> CASP3
* Mycobacterial trehalose dimycolate/Trehalose-6,6'-dibehenate -> 105098182 [CLEC4E]
* IL10 -> the complex of IL10RA + IL10RB
* the complex of 105098182 [CLEC4E] + FCER1G -> SYK/105105766 [SYK]/116149854 [SYK]
* SYK/105105766 [SYK]/116149854 [SYK] -> CARD9
* the complex of CLEC7A + SRC -> SYK/105105766 [SYK]/116149854 [SYK]
* the complex of CARD9 + MALT1 + BCL10 -> NFKB1/RELA (indirect effect)
* NFKB1/RELA => CEBPB/CEBPG; NOS2; TNF; IL6; IL12A/IL12B; IL18; IL23A; IL1A/IL1B
* CEBPB/CEBPG -| CIITA
* Lipoarabinomannan -> the complex of TLR2 + TLR1/TLR6
* the complex of TLR2 + TLR1/TLR6 -> MYD88
* Triacylated phosphatidyl-myo-inositol dimannoside/Tetraacylated phosphatidyl-myo-inositol dimannoside/Triacylated phosphatidyl-myo-inositol hexamannoside -> the complex of TLR2 + TLR1/TLR6
* Lipomannan -> the complex of TLR2 + TLR1/TLR6
* CD14 -> TLR2
* the complex of MYD88 + TIRAP -> IRAK4; FADD
* the complex of MYD88 + TIRAP -> 105100328 [CYP27B1]; VDR (indirect effect)
* IRAK4 -> IRAK1/IRAK2
* IRAK1/IRAK2 -> TRAF6
* TRAF6 -> NFKB1/RELA; MAPK11 group (MAPK11, MAPK12, MAPK13, MAPK14); MAPK1/MAPK3; MAPK10/MAPK8/MAPK9 (indirect effect)
* MAPK11 group => NOS2; TNF; IL6; IL12A/IL12B; IL18; IL23A; IL1A/IL1B (indirect effect)
* MAPK10/MAPK8/MAPK9 => NOS2; TNF; IL6; IL12A/IL12B; IL18; IL23A; IL1A/IL1B (indirect effect)
* MAPK1/MAPK3 => NOS2; TNF; IL6; IL12A/IL12B; IL18; IL23A; IL1A/IL1B (indirect effect)
* VDR -> 105105181 [CAMP] group (105105181 [CAMP], 105106592 [CAMP], 116158223 [CAMP], 116158224 [CAMP], 116158346 [CAMP], 116158347 [CAMP]) (indirect effect)
* NOD2 -> RIPK2
* RIPK2 -> NFKB1/RELA; MAPK11 group; MAPK1/MAPK3; MAPK10/MAPK8/MAPK9 (indirect effect)
* HSPA9 -> the complex of TLR2 + TLR1/TLR6; TLR4
* TLR4 -> MYD88
* HSPD1 -> TLR4
* Lipopolysaccharide -> TLR4
* Mannose-capped lipoarabinomannan -| the complex of TLR2 + TLR1/TLR6
* CD14 -> TLR4
* RHOA -> RAF1 (phosphorylation)
* RAF1 -> NFKB1/RELA (phosphorylation)
* MYD88 => 105095932 [IFNA] group (105095932 [IFNA], 105105457 [IFNA], 105105461 [IFNA], 105105541 [IFNA]); IFNB1 (indirect effect)
* Triacylated phosphatidyl-myo-inositol hexamannoside/Tetraacylated phosphatidyl-myo-inositol hexamannoside -> CD209
* CD209 --- the complex of ARHGEF12 + RHOA; the complex of LSP1 + KSR1 + PLK3
* CD209 -> IL10; TGFB1/TGFB2/TGFB3 (indirect effect)
* the complex of LSP1 + KSR1 + PLK3 --- RAF1
* Lipomannan -> CD209
* Mannose-capped lipoarabinomannan -> CD209
* C3 -> CR1/CR1L
* Calcitriol -> VDR
* Triacylated phosphatidyl-myo-inositol dimannoside/Tetraacylated phosphatidyl-myo-inositol dimannoside/Triacylated phosphatidyl-myo-inositol hexamannoside -> the complex of ITGB2 + ITGAM
* C3 -> the complex of ITGAX + ITGB2; the complex of ITGB2 + ITGAM
* 1-Phosphatidyl-D-myo-inositol -> PIK3C3
* the complex of RAB5A/RAB5B/RAB5C + PIK3C3 -> 1-Phosphatidyl-1D-myo-inositol 3-phosphate
* 1-Phosphatidyl-1D-myo-inositol 3-phosphate -> EEA1 (indirect effect)
* the complex of EEA1 + RAB5A/RAB5B/RAB5C -> RAB7A (indirect effect)
* RAB7A -> CTSD; ATP6V0A1 group (ATP6V0A1, ATP6V0A4, ATP6V0A2, TCIRG1, ATP6V0D1, ATP6V0D2, ATP6V1H, ATP6AP1, ATP6V0C, ATP6V0B); LAMP1/LAMP2 (indirect effect)
* Triacylated phosphatidyl-myo-inositol pentamannoside/Tetraacylated phosphatidyl-myo-inositol pentamannoside/Triacylated phosphatidyl-myo-inositol hexamannoside -> MRC2/PLA2R1/MRC1
* MRC2/PLA2R1/MRC1 -> IL10; TGFB1/TGFB2/TGFB3 (indirect effect)
* Mannose-capped lipoarabinomannan -| SPHK1/SPHK2 (indirect effect)
* Mannose-capped lipoarabinomannan -> MRC2/PLA2R1/MRC1
* Mannose-capped lipoarabinomannan -| the complex of ITGB2 + ITGAM; the complex of ITGAX + ITGB2
* SPHK1/SPHK2 -> Sphingosine 1-phosphate
* 105102978 [IGH]/116151844 [IGH]/116153639 [IGH] -> FCGR1A group (FCGR1A, 105105394 [FCGR2A], 105092686 [FCGR2B], 116151293 [FCGR2B], 105105185 [FCGR3])
* Calcium cation -> CALM2 group (CALM2, CALML4, CALM1, CALM3, CALML6, CALML5)
* CALM2 group -> CAMK2D group; PPP3CA group (PPP3CA, PPP3CB, PPP3CC, PPP3R2, PPP3R1)
* CAMK2D group -> PIK3C3

Genes:
* CASP3 (105084433): caspase-3 [K02187; EC 3.4.22.56]
* SRC (105084996): proto-oncogene tyrosine-protein kinase Src isoform X1 [K05704; EC 2.7.10.2]
* LBP (105085010): lipopolysaccharide-binding protein isoform X4 [K05399]
* 105085042: lipopolysaccharide-binding protein-like [K05399]
* RAB5A (105085148): ras-related protein Rab-5A [K07887]
* PIK3C3 (105085253): phosphatidylinositol 3-kinase catalytic subunit type 3 [K00914; EC 2.7.1.137]
* TGFB3 (105086078): transforming growth factor beta-3 proprotein [K13377]
* IL23A (105086361): interleukin-23 subunit alpha [K05426]
* RAB5B (105086384): ras-related protein Rab-5B isoform X2 [K07888]
* NFYA (105086741): nuclear transcription factor Y subunit alpha isoform X1 [K08064]
* TNF (105087473): tumor necrosis factor [K03156]
* RIPK2 (105087544): receptor-interacting serine/threonine-protein kinase 2 [K08846; EC 2.7.11.1]
* CD209 (105087570): CD209 antigen-like protein E [K06563]
* RHOA (105087723): transforming protein RhoA [K04513]
* CEBPB (105087878): LOW QUALITY PROTEIN: CCAAT/enhancer-binding protein beta [K10048]
* NOS2 (105088198): nitric oxide synthase, inducible isoform X1 [K13241; EC 1.14.13.39]
* KSR1 (105088200): kinase suppressor of Ras 1 isoform X4 [K14958]
* ATP6V0D1 (105088444): V-type proton ATPase subunit d 1 [K02146]
* TRADD (105088459): tumor necrosis factor receptor type 1-associated DEATH domain protein [K03171]
* ATP6V0D2 (105088499): V-type proton ATPase subunit d 2 [K02146]
* STAT1 (105088783): signal transducer and activator of transcription 1-alpha/beta isoform X2 [K11220]
* HSPD1 (105088805): 60 kDa heat shock protein, mitochondrial [K04077; EC 5.6.1.7]
* MALT1 (105088984): mucosa-associated lymphoid tissue lymphoma translocation protein 1 isoform X1 [K07369; EC 3.4.22.-]
* BCL2 (105088999): LOW QUALITY PROTEIN: apoptosis regulator Bcl-2 [K02161]
* CIITA (105089048): MHC class II transactivator isoform X2 [K08060; EC 2.7.11.1]
* TLR1 (105089346): toll-like receptor 1 [K05398]
* TLR6 (105089347): toll-like receptor 6 isoform X1 [K10169]
* NFKB1 (105089560): nuclear factor NF-kappa-B p105 subunit isoform X1 [K02580]
* PPP3CA (105089593): serine/threonine-protein phosphatase 2B catalytic subunit alpha isoform isoform X1 [K04348; EC 3.1.3.16]
* ITGAX (105089720): integrin alpha-X [K06462]
* ITGAM (105089721): integrin alpha-M [K06461]
* IFNGR2 (105089867): interferon gamma receptor 2 isoform X1 [K05133]
* IL10RB (105089870): interleukin-10 receptor subunit beta isoform X1 [K05135]
* CAMK2D (105089916): calcium/calmodulin-dependent protein kinase type II subunit delta isoform X8 [K04515; EC 2.7.11.17]
* ARHGEF12 (105090126): rho guanine nucleotide exchange factor 12 isoform X1 [K07532]
* IL10RA (105090182): interleukin-10 receptor subunit alpha [K05134]
* MAPK11 (105090355): mitogen-activated protein kinase 11 [K04441; EC 2.7.11.24]
* MAPK12 (105090356): mitogen-activated protein kinase 12 isoform X1 [K04441; EC 2.7.11.24]
* MRC2 (105090422): C-type mannose receptor 2 isoform X1 [K06560]
* RAB5C (105090453): ras-related protein Rab-5C [K07889]
* ATP6V0A1 (105090506): V-type proton ATPase 116 kDa subunit a isoform X1 [K02154]
* MYD88 (105090692): myeloid differentiation primary response protein MyD88 isoform X1 [K04729]
* HSPA9 (105090727): stress-70 protein, mitochondrial [K04043]
* PLK3 (105090883): serine/threonine-protein kinase PLK3 isoform X4 [K08862; EC 2.7.11.21]
* ATP6V0B (105090899): V-type proton ATPase 21 kDa proteolipid subunit isoform X1 [K03661]
* LAMP1 (105091341): lysosome-associated membrane glycoprotein 1 [K06528]
* MAPK10 (105091591): mitogen-activated protein kinase 10 isoform X4 [K04440; EC 2.7.11.24]
* ATP6V0A4 (105091627): V-type proton ATPase 116 kDa subunit a [K02154]
* EP300 (105091909): histone acetyltransferase p300 [K04498; EC 2.3.1.48]
* IFNGR1 (105092040): interferon gamma receptor 1 isoform X1 [K05132]
* SPHK1 (105092188): sphingosine kinase 1 isoform X1 [K04718; EC 2.7.1.91]
* EEA1 (105092206): early endosome antigen 1 [K12478]
* CAMK2B (105092345): calcium/calmodulin-dependent protein kinase type II subunit beta isoform X1 [K04515; EC 2.7.11.17]
* CALM2 (105092364): calmodulin-2 [K02183]
* CAMK2G (105092453): calcium/calmodulin-dependent protein kinase type II subunit gamma [K04515; EC 2.7.11.17]
* PPP3CB (105092463): serine/threonine-protein phosphatase 2B catalytic subunit beta isoform isoform X1 [K04348; EC 3.1.3.16]
* 105092650: cytochrome c [K08738]
* 105092686: low affinity immunoglobulin gamma Fc region receptor II-like [K12560]
* RAF1 (105093099): RAF proto-oncogene serine/threonine-protein kinase isoform X1 [K04366; EC 2.7.11.1]
* IRAK2 (105093117): interleukin-1 receptor-associated kinase-like 2 isoform X1 [K04731; EC 2.7.11.1]
* IL1A (105093151): interleukin-1 alpha [K04383]
* IL1B (105093155): interleukin-1 beta [K04519]
* CALML4 (105093281): calmodulin-like protein 4 isoform X1 [K02183]
* TGFB1 (105093367): transforming growth factor beta-1 proprotein isoform X1 [K13375]
* AKT2 (105093393): RAC-beta serine/threonine-protein kinase isoform X1 [K04456; EC 2.7.11.1]
* CREB1 (105093562): cyclic AMP-responsive element-binding protein 1 isoform X2 [K05870]
* PLA2R1 (105093732): secretory phospholipase A2 receptor isoform X1 [K06560]
* IL18 (105094167): interleukin-18 isoform X1 [K05482]
* CLEC7A (105094212): C-type lectin domain family 7 member A isoform X1 [K10074]
* IL12A (105094260): interleukin-12 subunit alpha isoform X2 [K05406]
* TIRAP (105094263): toll/interleukin-1 receptor domain-containing adapter protein [K05403]
* ATP6V0A2 (105094334): V-type proton ATPase 116 kDa subunit a isoform X1 [K02154]
* MAPK8 (105094659): mitogen-activated protein kinase 8 isoform X1 [K04440; EC 2.7.11.24]
* BCL10 (105095053): B-cell lymphoma/leukemia 10 [K07368]
* IL6 (105095065): interleukin-6 [K05405]
* 105095080: cytochrome c [K08738]
* MAPK1 (105095214): mitogen-activated protein kinase 1 [K04371; EC 2.7.11.24]
* 105095932: interferon alpha-14-like [K05414]
* IFNB1 (105095933): interferon beta [K05415]
* CALM1 (105096001): calmodulin-1 [K02183]
* CEBPG (105096716): CCAAT/enhancer-binding protein gamma isoform X1 [K10049]
* ATP6V1H (105097066): V-type proton ATPase subunit H isoform X1 [K02144]
* IRAK4 (105097094): interleukin-1 receptor-associated kinase 4 [K04733; EC 2.7.11.1]
* APAF1 (105097442): apoptotic protease-activating factor 1 isoform X1 [K02084]
* NFYB (105097480): nuclear transcription factor Y subunit beta isoform X1 [K08065]
* NOD2 (105097522): nucleotide-binding oligomerization domain-containing protein 2 isoform X1 [K10165]
* CD14 (105098101): monocyte differentiation antigen CD14 [K04391]
* 105098182: C-type lectin domain family 4 member E [K10059]
* TNFRSF1A (105098228): tumor necrosis factor receptor superfamily member 1A isoform X1 [K03158]
* CD74 (105098481): HLA class II histocompatibility antigen gamma chain isoform X1 [K06505]
* CAMK2A (105098484): calcium/calmodulin-dependent protein kinase type II subunit alpha isoform X1 [K04515; EC 2.7.11.17]
* 105098528: cytochrome c [K08738]
* IL10 (105098609): interleukin-10 [K05443]
* IRAK1 (105098727): LOW QUALITY PROTEIN: interleukin-1 receptor-associated kinase 1 [K04730; EC 2.7.11.1]
* LAMP2 (105098892): lysosome-associated membrane glycoprotein 2 isoform X1 [K06528]
* CASP10 (105099180): LOW QUALITY PROTEIN: caspase-10 [K04400; EC 3.4.22.63]
* CASP8 (105099181): caspase-8 [K04398; EC 3.4.22.61]
* AKT3 (105099264): RAC-gamma serine/threonine-protein kinase isoform X3 [K04456; EC 2.7.11.1]
* TLR2 (105099662): toll-like receptor 2 [K10159]
* ATP6V0C (105099703): V-type proton ATPase 16 kDa proteolipid subunit isoform X1 [K02155]
* CREBBP (105099829): CREB-binding protein [K04498; EC 2.3.1.48]
* IL12B (105099900): interleukin-12 subunit beta [K05425]
* CR1 (105100014): LOW QUALITY PROTEIN: complement receptor type 1 [K04011]
* MRC1 (105100053): macrophage mannose receptor 1 [K06560]
* TGFB2 (105100091): transforming growth factor beta-2 proprotein isoform X1 [K13376]
* FCER1G (105100105): high affinity immunoglobulin epsilon receptor subunit gamma [K07983]
* 105100328: 25-hydroxyvitamin D-1 alpha hydroxylase, mitochondrial [K07438; EC 1.14.15.18]
* MAPK9 (105100625): mitogen-activated protein kinase 9 isoform X1 [K04440; EC 2.7.11.24]
* BID (105100737): LOW QUALITY PROTEIN: BH3-interacting domain death agonist [K04726]
* RFXAP (105100832): regulatory factor X-associated protein [K08063]
* IFNG (105101111): interferon gamma [K04687]
* MAPK13 (105101337): mitogen-activated protein kinase 13 isoform X2 [K04441; EC 2.7.11.24]
* MAPK14 (105101338): mitogen-activated protein kinase 14 isoform X1 [K04441; EC 2.7.11.24]
* 105101397: HLA class II histocompatibility antigen, DO alpha chain [K06752]
* 105101401: HLA class II histocompatibility antigen, DM alpha chain isoform X1 [K06752]
* 105101402: HLA class II histocompatibility antigen, DM beta chain [K06752]
* 105101408: HLA class II histocompatibility antigen, DO beta chain [K06752]
* 105101409: LOW QUALITY PROTEIN: SLA class II histocompatibility antigen, DQ haplotype D alpha chain-like [K06752]
* 105101410: LOW QUALITY PROTEIN: DLA class II histocompatibility antigen, DR-1 beta chain-like [K06752]
* 105101411: boLa class II histocompatibility antigen, DQB*0101 beta chain [K06752]
* 105101412: SLA class II histocompatibility antigen, DQ haplotype D alpha chain [K06752]
* 105101413: LOW QUALITY PROTEIN: DLA class II histocompatibility antigen, DR-1 beta chain-like [K06752]
* 105101414: mamu class II histocompatibility antigen, DR alpha chain [K06752]
* 105101433: HLA class II histocompatibility antigen, DP beta 1 chain [K06752]
* 105101434: HLA class II histocompatibility antigen, DP alpha 1 chain [K06752]
* 105101437: HLA class II histocompatibility antigen, DRB1-1 beta chain-like isoform X2 [K06752]
* ITGB2 (105101515): LOW QUALITY PROTEIN: integrin beta-2 [K06464]
* BAD (105101547): bcl2-associated agonist of cell death isoform X1 [K02158]
* JAK2 (105101970): tyrosine-protein kinase JAK2 [K04447; EC 2.7.10.2]
* RELA (105102595): transcription factor p65 isoform X1 [K04735]
* PPP3CC (105102643): serine/threonine-protein phosphatase 2B catalytic subunit gamma isoform isoform X1 [K04348; EC 3.1.3.16]
* MAPK3 (105102769): mitogen-activated protein kinase 3 [K04371; EC 2.7.11.24]
* CORO1A (105102770): coronin-1A [K13882]
* BAX (105102890): apoptosis regulator BAX [K02159]
* SPHK2 (105102906): sphingosine kinase 2 isoform X1 [K04718; EC 2.7.1.91]
* 105102978: uncharacterized protein LOC105102978 [K06856]
* FCGR1A (105103159): high affinity immunoglobulin gamma Fc receptor I [K06498]
* RFX5 (105103216): DNA-binding protein RFX5 isoform X2 [K08061]
* NFYC (105103382): nuclear transcription factor Y subunit gamma isoform X2 [K08066]
* RFXANK (105103715): DNA-binding protein RFXANK isoform X1 [K08062]
* VDR (105103804): vitamin D3 receptor [K08539]
* CALM3 (105104026): calmodulin-3 [K02183]
* FADD (105104389): LOW QUALITY PROTEIN: FAS-associated death domain protein [K02373]
* TCIRG1 (105104407): V-type proton ATPase 116 kDa subunit a [K02154]
* C3 (105104550): complement C3 [K03990]
* TLR4 (105104576): toll-like receptor 4 isoform X1 [K10160]
* AKT1 (105104845): RAC-alpha serine/threonine-protein kinase isoform X1 [K04456; EC 2.7.11.1]
* 105105181: cathelicidin antimicrobial peptide [K13916]
* 105105185: low affinity immunoglobulin gamma Fc region receptor III isoform X1 [K06463]
* CTSD (105105228): cathepsin D isoform X1 [K01379; EC 3.4.23.5]
* 105105394: low affinity immunoglobulin gamma Fc region receptor II isoform X2 [K06472]
* 105105457: LOW QUALITY PROTEIN: interferon alpha-1-like [K05414]
* 105105461: LOW QUALITY PROTEIN: interferon alpha-14-like [K05414]
* 105105541: interferon alpha-1-like [K05414]
* CALML6 (105105602): LOW QUALITY PROTEIN: calmodulin-like protein 6 [K02183]
* 105105766: LOW QUALITY PROTEIN: tyrosine-protein kinase SYK [K05855; EC 2.7.10.2]
* CARD9 (105106036): caspase recruitment domain-containing protein 9 [K12794]
* RAB7A (105106375): ras-related protein Rab-7a [K07897; EC 3.6.5.2]
* LSP1 (105106395): lymphocyte-specific protein 1 isoform X1 [K14957]
* SYK (105106413): tyrosine-protein kinase SYK isoform X1 [K05855; EC 2.7.10.2]
* ATP6AP1 (105106493): V-type proton ATPase subunit S1 [K03662]
* 105106592: cathelicidin antimicrobial peptide [K13916]
* TRAF6 (105106823): TNF receptor-associated factor 6 [K03175; EC 2.3.2.27]
* CASP9 (105107056): LOW QUALITY PROTEIN: caspase-9 [K04399; EC 3.4.22.62]
* JAK1 (105107124): tyrosine-protein kinase JAK1 [K11217; EC 2.7.10.2]
* CALML5 (116147086): calmodulin-like [K02183]
* 116147669: LOW QUALITY PROTEIN: boLa class II histocompatibility antigen, DQB*0101 beta chain-like [K06752]
* 116147670: SLA class II histocompatibility antigen, DQ haplotype D alpha chain [K06752]
* CR1L (116148703): complement component receptor 1-like protein [K04011]
* 116149854: LOW QUALITY PROTEIN: tyrosine-protein kinase SYK-like [K05855; EC 2.7.10.2]
* 116151293: low affinity immunoglobulin gamma Fc region receptor II-like [K12560]
* 116151844: uncharacterized protein LOC116151844 [K06856]
* PPP3R2 (116152568): calcineurin subunit B type 2 [K06268]
* 116153639: immunoglobulin mu heavy chain-like [K06856]
* PPP3R1 (116157512): calcineurin subunit B type 1 [K06268]
* 116158223: cathelicidin antimicrobial peptide [K13916]
* 116158224: cathelicidin antimicrobial peptide [K13916]
* 116158346: cathelicidin antimicrobial peptide [K13916]
* 116158347: cathelicidin antimicrobial peptide [K13916]

Compounds on the reference map, across all species:
Calcium cation; Lipopolysaccharide; 1-Phosphatidyl-D-myo-inositol; Calcidiol; Calcitriol; 1-Phosphatidyl-1D-myo-inositol 3-phosphate; Sphingosine 1-phosphate; Trehalose-6,6'-dibehenate; Mycobacterial trehalose dimycolate; Lipomannan; Triacylated phosphatidyl-myo-inositol pentamannoside; Triacylated phosphatidyl-myo-inositol hexamannoside; Triacylated phosphatidyl-myo-inositol dimannoside; Tetraacylated phosphatidyl-myo-inositol dimannoside; Tetraacylated phosphatidyl-myo-inositol hexamannoside; Tetraacylated phosphatidyl-myo-inositol pentamannoside; Lipoarabinomannan; Mannose-capped lipoarabinomannan

Diseases:
* Tuberculosis (H00342)

Related pathways:
* MAPK signaling pathway; Apoptosis; Antigen processing and presentation; Toll-like receptor signaling pathway; NOD-like receptor signaling pathway; JAK-STAT signaling pathway
